# RNA processing > RNA modification > tRNA methylation > TRM8-TRM82 tRNA guanosine-methyltransferase complex

Organism: Allium sativum
Source: MapMan bin assignment (PLAZA 5.0)

RNA processing > RNA modification > tRNA methylation > TRM8-TRM82 tRNA guanosine-methyltransferase complex > component TRM8 (2):
Asa0G01308, Asa4G00280

RNA processing > RNA modification > tRNA methylation > TRM8-TRM82 tRNA guanosine-methyltransferase complex > component TRM82 (1):
Asa2G06497

Identifier: 16.5.7.3
Parent bin: RNA processing > RNA modification > tRNA methylation
Child terms with annotated genes: RNA processing > RNA modification > tRNA methylation > TRM8-TRM82 tRNA guanosine-methyltransferase complex > component TRM8 (2); RNA processing > RNA modification > tRNA methylation > TRM8-TRM82 tRNA guanosine-methyltransferase complex > component TRM82 (1)
